93222.14 (emmamglass/ProbioticsAndWomensHealth): Cysteine and methionine metabolism
Organism: Pandoraea sputorum
31 reactions and 45 genes.
The model file names no subsystems; reactions are grouped by the subsystem or pathway that their identifiers have in BiGG, VMH, KEGG or MetaCyc, so a group may be only a fragment of its pathway.
Gene identifiers with a prefix, such as pspu:NA29_16035, appear to be sequence matches in KEGG and can belong to other species.

reaction | equation | compartment | EC | gene rule | PMID
L-cysteate bisulfite-lyase (deaminating) | L-Cysteate + H2O <=> NH3 + Pyruvate + Sulfite | cytosol | 4.4.1.25 | pspu:NA29_16035 | -
L-Cystine L-Cysteine-Lyase (Deaminating) | L-Cystine + H2O <=> Thiocysteine + NH3 + Pyruvate | cytosol | 4.4.1.1, 4.4.1.8 | panr:A7J50_2710 or pspu:NA29_04530 or pspu:NA29_14180 or pci:PCH70_24310 | -
3-Mercaptopyruvate:cyanide sulfurtransferase | Sulfite + Mercaptopyruvate <=> Pyruvate + H2S2O3 | cytosol | 2.8.1.2 | pspu:NA29_12145 | -
O3-Acetyl-L-serine acetate-lyase (adding hydrogen sulfide) | H2S2O3 + O-Acetyl-L-serine <=> S-sulfocysteine + Acetate + H+ | cytosol | 2.5.1.47, 2.5.1.48 | pspu:NA29_21890 | -
Homoserine O-Succinyltransferase | L-Homoserine + Succinyl-CoA => O-Succinyl-L-homoserine + CoA | cytosol | 2.3.1.46 | teq:TEQUI_0452 or pspu:NA29_05585 | -
Acetyl-CoA:L-homoserine O-acetyltransferase | Acetyl-CoA + L-Homoserine => O-Acetyl-L-homoserine + CoA | cytosol | 2.3.1.31 | teq:TEQUI_0452 or pspu:NA29_05585 | -
O-Acetyl-L-Homoserine:Hydrogen Sulfide S-(3-Amino-3-Carboxypropyl)Transferase | H2S + O-Acetyl-L-homoserine => Acetate + Homocysteine | cytosol | 2.5.1.49, 4.2.99.10 | pspu:NA29_13470 or mgy:MGMSRv2__0393 or pspu:NA29_04600 | -
5-Methyltetrahydropteroyltriglutamate---Homocysteine S-Methyltransferase | Homocysteine + 5-Methyltetrahydropteroyltri-L-glutamate => Tetrahydropteroyltri-L-glutamate + L-Methionine | cytosol | 2.1.1.14 | gry:D7I44_01340 or pspu:NA29_16560 or pspu:NA29_08435 | -
L-methionine:oxidized-thioredoxin S-oxidoreductase | H2O + L-Methionine + trdox <=> L-Methionine S-oxide + trdrd | cytosol | 1.8.4.13, 1.8.4.14 | lal:AT746_00720 | -
5-Methyltetrahydrofolate:L-homocysteine S-methyltransferase | 5-Methyltetrahydrofolate + Homocysteine <=> L-Methionine + Tetrahydrofolate | cytosol | 2.1.1.13 | pox:MB84_06750 or daa:AKL17_2636 or pspu:NA29_06430 | -
2-keto-4-methylthiobutyrate transamination | 4-methylthio 2-oxobutyrate + L-Glutamate <=> 2-Oxoglutarate + L-Methionine | cytosol | 2.6.1.5, 2.6.1.57 | pspu:NA29_02860 or pspu:NA29_19525 or pspu:NA29_07975 | -
L-Cysteate:2-oxoglutarate aminotransferase | 2-Oxoglutarate + L-Cysteate <=> 3-Sulfopyruvate + L-Glutamate | cytosol | 2.6.1.1 | halu:HUG12_01285 | -
3-Sulfino-L-Alanine:2-Oxoglutarate Aminotransferase | 3-Sulfinoalanine + 2-Oxoglutarate <=> 3-Sulfinopyruvate + L-Glutamate | cytosol | 2.6.1.1 | halu:HUG12_01285 | -
CGT | L-Glutamate + Mercaptopyruvate <=> 2-Oxoglutarate + L-Cysteine | cytosol | 2.6.1.1, 2.6.1.3 | halu:HUG12_01285 | -
L-Cysteine Hydrogen-Sulfide-Lyase (Deaminating; Pyruvate-Forming) | H2O + L-Cysteine => NH3 + Pyruvate + H+ + H2S | cytosol | 4.1.99.1, 4.4.1.1, 4.4.1.28 | panr:A7J50_2710 or pspu:NA29_04530 or pspu:NA29_14180 or pci:PCH70_24310 | -
Cysteine Synthase | H2S + O-Acetyl-L-serine => Acetate + L-Cysteine | cytosol | 2.5.1.47, 2.5.1.65 | led:BBK82_30485 or tsv:DSM104635_02756 or pfla:Pflav_073950 | -
(R)-2-hydroxyacid:NAD+ oxidoreductase | (2R)-3-Sulfolactate + NAD <=> NADH + H+ + 3-Sulfopyruvate | cytosol | 1.1.1.272, 1.1.1.337 | pspu:NA29_19010 | -
Methionine Adenosyltransferase | H2O + ATP + L-Methionine => Phosphate + PPi + S-Adenosyl-L-methionine + H+ | cytosol | 2.5.1.6 | pspu:NA29_05365 | -
DNA (cytosine-5-)-methyltransferase | DNA cytosine + S-Adenosyl-L-methionine <=> DNA 5-methylcytosine + S-Adenosyl-homocysteine + H+ | cytosol | 2.1.1.37 | pey:EE896_21945 or mani:DP067_03585 or dsw:QR90_05065 | -
S-Adenosyl-L-homocysteine homocysteinylribohydrolase | S-Adenosyl-homocysteine + H2O <=> S-Ribosylhomocysteine + Adenine | cytosol | 3.2.2.9 | vgo:GJW-30_1_02143 or pspu:NA29_08905 | -
5'-methylthioadenosine nucleosidase | 5-Methylthioadenosine + H2O <=> 5-Methylthio-D-ribose + Adenine | cytosol | 3.2.2.16, 3.2.2.9 | vgo:GJW-30_1_02143 or pspu:NA29_08905 | -
S-Methyl-5'-Thioadenosine:Phosphate S-Methyl-5-Thio-Alpha-D-Ribosyl-Transferase | methylthioribose-1-phosphate + Adenine => Phosphate + 5-Methylthioadenosine | cytosol | 2.4.2.28 | tmr:Tmar_1098 or thef:E1B22_09150 or thep:DYI95_005460 | -
Putrescine Aminopropyltransferase | S-Adenosylmethioninamine + Putrescine <=> Spermidine + H+ + 5-Methylthioadenosine | cytosol | 2.5.1.16 | pspu:NA29_01025 or cti:RALTA_A2142 | -
S-Adenosylmethioninamine:Spermidine 3-Aminopropyltransferase | Spermine + H+ + 5-Methylthioadenosine <=> Spermidine + S-Adenosylmethioninamine | cytosol | 2.5.1.16, 2.5.1.22 | pspu:NA29_01025 or cti:RALTA_A2142 | -
ADENOSYLHOMOCYSTEINASE-RXN | H2O + S-Adenosyl-homocysteine <=> Homocysteine + Adenosine | cytosol | 3.3.1.1 | pspu:NA29_05625 | -
Beta-cystathionase | (2R)-2-azaniumyl-4-{[(2R)-2-azaniumyl-2-carboxylatoethyl]sulfanyl}butanoate + H2O => NH3 + Pyruvate + Homocysteine | cytosol | 4.4.1.8 | panr:A7J50_2710 or pspu:NA29_04530 or pspu:NA29_14180 or pci:PCH70_24310 | -
3-Mercaptolactate:NAD+ oxidoreductase | 3-Mercaptolactate + NAD <=> Mercaptopyruvate + NADH + H+ | cytosol | 1.1.1.27 | pspu:NA29_16855 | -
Serine Acetyltransferase | Acetyl-CoA + L-Serine <=> CoA + O-Acetyl-L-serine | cytosol | 2.3.1.30 | pspu:NA29_15855 or pspu:NA29_18820 | -
1,2-Dihydroxy-5-(Methylthio)Pent-1-En-3-One:Oxygen Oxidoreductase | 1,2-dihydroxy-3-keto-5-methylthiopentene + O2 => Formate + 2 H+ + 4-methylthio 2-oxobutyrate | cytosol | 1.13.11.54 | scb:SCAB_73221 | -
3-Sulfino-L-alanine 4-carboxy-lyase | 3-Sulfinoalanine + H+ <=> Sulfur dioxide + L-Alanine | cytosol | 4.1.1.12 | pspu:NA29_20650 | -
L-Serine hydro-lyase (deaminating) | L-Serine <=> Dehydroalanine + H2O | cytosol | 4.3.1.17 | pspu:NA29_03545 | -

Genes: pspu:NA29_16035, vgo:GJW-30_1_02143, pspu:NA29_08905, gry:D7I44_01340, pspu:NA29_16560, pspu:NA29_08435, lal:AT746_00720, pey:EE896_21945, mani:DP067_03585, dsw:QR90_05065, pspu:NA29_05625, pspu:NA29_21890, teq:TEQUI_0452, pspu:NA29_05585, panr:A7J50_2710, pspu:NA29_04530, pspu:NA29_14180, pci:PCH70_24310, tmr:Tmar_1098, thef:E1B22_09150, thep:DYI95_005460, pspu:NA29_16855, pox:MB84_06750, daa:AKL17_2636, pspu:NA29_06430, led:BBK82_30485, tsv:DSM104635_02756, pfla:Pflav_073950, pspu:NA29_15855, pspu:NA29_18820, pspu:NA29_02860, pspu:NA29_19525, pspu:NA29_07975, pspu:NA29_13470, mgy:MGMSRv2__0393, pspu:NA29_04600, halu:HUG12_01285, pspu:NA29_01025, cti:RALTA_A2142, pspu:NA29_12145, pspu:NA29_05365, scb:SCAB_73221, pspu:NA29_20650, pspu:NA29_19010, pspu:NA29_03545